Type IX secretion/gliding motility system in Candidatus Arcticimaribacter forsetii

Genome GCF_910589745.1 (Bacteroidota); 13 of 17 orthologous groups present.

- PorK, Type IX secretion system/gliding motility periplasmic component PorK/GldK, forms PorK-PorN ring (COG6063): NG655_RS08515 (WP_252158889.1, 456 aa)
- PorL, Type IX secretion system/gliding motility motor stator component PorL/GldL (COG6064): NG655_RS08510 (WP_252158888.1, 216 aa)
- PorM, Type IX secretion system/gliding motility motor rotor component PorM/GldM (COG6065): NG655_RS08505 (WP_252158887.1, 526 aa)
- PorN, Type IX secretion system/gliding motility periplasmic component PorN/GldN, forms PorK-PorN ring (COG6066): NG655_RS08500 (WP_252158886.1, 302 aa)
- PorP, Outer membrane porin, includes type IX secretion system component PorP/SprF (COG6067): NG655_RS01410 (WP_252157565.1, 306 aa), NG655_RS03565 (WP_252157975.1, 339 aa), NG655_RS06175 (WP_252158462.1, 311 aa), NG655_RS08455 (WP_252158879.1, 309 aa), NG655_RS08860 (WP_252158953.1, 335 aa)
- PorT, Type IX secretion system outer membrane porin PorT/SprT, contains beta-barrel domain (COG6069): NG655_RS03255 (WP_252157915.1, 236 aa), NG655_RS04335 (WP_252158117.1, 204 aa)
- PorV, Type IX secretion system outer membrane component PorV/LptO (COG6071): NG655_RS02940 (WP_252157855.1, 392 aa)
- Plug, Type IX secretion system periplasmic plug component (COG6074): NG655_RS07870 (WP_252158775.1, 417 aa)
- PorX, Response regulator PorX of type IX secretion system, combines REC and PglZ domains (COG6076): NG655_RS05555 (WP_252158345.1, 520 aa)
- SprA, Type IX secretion system outer membrane translocon component Sov/SprA (COG6073): NG655_RS02045 (WP_252157689.1, 2473 aa)
- SprB, Cell surface protein, contains SprB repeat of type IX secretion system (COG6075): NG655_RS03570 (WP_252157976.1, 223 aa)
- CTD-A, Type IX system secreted protein, contains C-terminal sorting domain type A (COG6083): NG655_RS02235 (WP_252157726.1, 1291 aa), NG655_RS03795 (WP_252158018.1, 3965 aa), NG655_RS04975 (WP_252158236.1, 2225 aa)
- CTD-B, Type IX system secreted protein, contains C-terminal sorting domain type B (COG6085): NG655_RS01415 (WP_252157566.1, 3422 aa), NG655_RS03560 (WP_252157974.1, 8173 aa), NG655_RS06180 (WP_252158463.1, 9218 aa), NG655_RS08460 (WP_252158880.1, 2368 aa), NG655_RS08870 (WP_252158955.1, 1700 aa)
Not found in this genome: PorQ (COG6068), PorU (COG6070), PorW (COG6072), CTD-C (COG6086)
